Organism: Rattus norvegicus (translated from human by orthology)

Regulation collected from pathway and interaction resources:
1. Phosphorylation at Thr144 by Aak1 [SIGNOR; PMID 11877461]

Target: Ap1m1
Identifier: Q32Q06
Protein name: AP-1 complex subunit mu-1